Protein translocation > nucleus > nucleocytoplasmic transport > nuclear pore complex (NPC) > outer ring > scaffold nucleoporin (RAE1)
Medicago truncatula, MapMan bin assignment (PLAZA 5.0)

Identifier: 23.5.1.1.1.9
Parent bin: Protein translocation > nucleus > nucleocytoplasmic transport > nuclear pore complex (NPC) > outer ring

Genes assigned to this bin (3):
- Medtr1g492860
- Medtr2g008410
- Medtr8g068875
